Organism: Myroides odoratus. Proteins placed by automatic annotation (unreviewed entries).

Sub-pathway: D-glyceraldehyde 3-phosphate and beta-D-fructose 6-phosphate from D-ribose 5-phosphate and D-xylulose 5-phosphate (non-oxidative stage)
Step 2 of 3: transaldolase (EC 2.2.1.2). Genes: tal (NCTC11179_01138, A0A378S0N5)
  D-sedoheptulose 7-phosphate + D-glyceraldehyde 3-phosphate = D-erythrose 4-phosphate + beta-D-fructose 6-phosphate [RHEA:17053]

Pathway: pentose phosphate pathway (carbohydrate degradation) in Myroides odoratus.
